Transferases: acyltransferases (EC 2.3) in the metabolic network bigg_iJN678 of Synechocystis sp. (strain ATCC 27184 / PCC 6803 / Kazusa)

- Glutathione hydralase (periplasmic) (GTHRDH_syn): glutathione + H2O => L-cysteinylglycine + L-glutamate [cytoplasm]. Genes: ggt. EC 2.3.2.2, 3.4.19.13
- Homoserine O trans acetylase (HSERTA): acetyl-CoA + L-homoserine => CoA + O Acetyl L homoserine [cytoplasm]. EC 2.3.1.31
- Beta-ketoacyl-ACP synthase (KAS14): Acetyl-[pcp] + carboxyacetyl-[acyl-carrier protein] => acyl carrier protein + CO2 + acetoacetyl-[acp] [cytoplasm]. Genes: fabH. EC 2.3.1.180
- Malonyl-CoA-ACP transacylase (MCOATA): malonyl-CoA + acyl carrier protein <=> CoA + carboxyacetyl-[acyl-carrier protein] [cytoplasm]. Genes: fabD. EC 2.3.1.39
- Pyruvate dehydrogenase (dihydrolipoamide) reversible (PDHbr): acetyl-CoA + (R)-dihydrolipoamide <=> CoA + S-Acetyldihydrolipoamide [cytoplasm]. Genes: odhB. EC 2.3.1.12, 2.3.1.168
- UDP-3-O-(3-hydroxymyristoyl)glucosamine acyltransferase (U23GAAT): UDP-3-O-[(3R)-3-hydroxytetradecanoyl]-alpha-D-glucosamine + (3R)-3-Hydroxytetradecanoyl-[acyl-carrier protein] => acyl carrier protein + UDP-2-N,3-O-bis[(3R)-3-hydroxytetradecanoyl]-alpha-D-glucosamine [cytoplasm]. Genes: lpxD. EC 2.3.1.191
- UDP-N-acetylglucosamine acyltransferase (UAGAAT): UDP-N-acetyl-alpha-D-glucosamine + (3R)-3-Hydroxytetradecanoyl-[acyl-carrier protein] <=> UDP-3-O-(3-hydroxytetradecanoyl)-N-acetylglucosamine + acyl carrier protein [cytoplasm]. Genes: lpxA. EC 2.3.1.129
- Acetyl-CoA ACP transacylase (ACOATA): acetyl-CoA + acyl carrier protein <=> CoA + Acetyl-[pcp] [cytoplasm]. Genes: fabF. EC 2.3.1.180, 2.3.1.41
- 2-isopropylmalate synthase (IPPS): acetyl-CoA + 3-methyl-2-oxobutanoate + H2O => CoA + H(+) + (2S)-2-isopropylmalate [cytoplasm]. Genes: leuA. EC 2.3.3.13
- Phosphotransacetylase (PTAr): acetyl-CoA + phosphate <=> CoA + acetyl phosphate [cytoplasm]. Genes: pta. EC 2.3.1.8
- Serine O-acetyltransferase (SERAT): acetyl-CoA + L-serine => CoA + O-acetyl-L-serine [cytoplasm]. Genes: cysE. EC 2.3.1.30
- Tetrahydrodipicolinate succinylase (THDPS): succinyl-CoA + (S)-2,3,4,5-tetrahydrodipicolinate + H2O => CoA + (S)-2-succinylamino-6-oxoheptanedioate [cytoplasm]. EC 2.3.1.117
- Beta-ketoacyl-ACP synthase (2) (KAS15): acetyl-CoA + carboxyacetyl-[acyl-carrier protein] => CoA + CO2 + acetoacetyl-[acp] [cytoplasm]. Genes: fabF. EC 2.3.1.180
- Acetyl-CoA C-acetyltransferase (ACACT1r): 2 acetyl-CoA => acetoacetyl-CoA + CoA [cytoplasm]. Genes: phaA. EC 2.3.1.9
- Citrate synthase (CS): acetyl-CoA + oxaloacetate + H2O => citrate + CoA + H(+) [cytoplasm]. Genes: gltA. EC 2.3.3.16
- Ornithine transacetylase (ORNTAC): N-acetyl-L-glutamate + L-ornithine <=> L-glutamate + N(2)-acetyl-L-ornithine [cytoplasm]. Genes: argJ or ama. EC 2.3.1.35
- Glucosamine-1-phosphate N-acetyltransferase (G1PACT): acetyl-CoA + alpha-D-glucosamine 1-phosphate => CoA + N-acetyl-alpha-D-glucosamine 1-phosphate + H(+) [cytoplasm]. Genes: glmU. EC 2.3.1.157
- Glycerol-3-phosphate acyltransferase (C16:0) (G3PAT160): sn-glycerol 3-phosphate + palmitoyl-[acyl-carrier protein] => acyl carrier protein + 1-hexadecanoyl-sn-glycero-3-phosphate [cytoplasm]. Genes: sll1510 or plsY. EC 2.3.1.15
- N-acetylglutamate synthase (ACGS): acetyl-CoA + L-glutamate => CoA + N-acetyl-L-glutamate + H(+) [cytoplasm]. Genes: argJ. EC 2.3.1.1
- 3-oxoacyl-[acyl-carrier-protein] synthase (n-C10:0) (3OAS100): carboxyacetyl-[acyl-carrier protein] + Octanoyl-ACP (n-C8:0ACP) => acyl carrier protein + CO2 + 3-Oxodecanoyl-[acyl-carrier protein] [cytoplasm]. Genes: fabF. EC 2.3.1.86
- 3-oxoacyl-[acyl-carrier-protein] synthase (n-C12:0) (3OAS120): carboxyacetyl-[acyl-carrier protein] + Decanoyl-ACP (n-C10:0ACP) => acyl carrier protein + CO2 + 3-Oxododecanoyl-[acyl-carrier protein] [cytoplasm]. Genes: fabF. EC 2.3.1.86
- 3-oxoacyl-[acyl-carrier-protein] synthase (n-C12:1) (3OAS121): Cis-dec-3-enoyl-[acyl-carrier protein] (n-C10:1) + carboxyacetyl-[acyl-carrier protein] => acyl carrier protein + CO2 + 3-oxo-cis-dodec-5-enoyl-[acyl-carrier protein] [cytoplasm]. Genes: fabF. EC 2.3.1.41
- 3-oxoacyl-[acyl-carrier-protein] synthase (n-C14:0) (3OAS140): Dodecanoyl-[acyl-carrier protein] + carboxyacetyl-[acyl-carrier protein] => acyl carrier protein + CO2 + 3-Oxotetradecanoyl-[acyl-carrier protein] [cytoplasm]. Genes: fabF. EC 2.3.1.86
- 3-oxoacyl-[acyl-carrier-protein] synthase (n-C14:1) (3OAS141): Cis-dodec-5-enoyl-[acyl-carrier protein] (n-C12:1) + carboxyacetyl-[acyl-carrier protein] => acyl carrier protein + CO2 + 3-oxo-cis-myristol-7-eoyl-[acyl-carrier protein] [cytoplasm]. Genes: fabF. EC 2.3.1.41
- 3-oxoacyl-[acyl-carrier-protein] synthase (n-C16:0) (3OAS160): myristoyl-[acyl-carrier protein] + carboxyacetyl-[acyl-carrier protein] => acyl carrier protein + CO2 + 3-Oxohexadecanoyl-[acyl-carrier protein] [cytoplasm]. Genes: fabF. EC 2.3.1.86
- 3-oxoacyl-[acyl-carrier-protein] synthase (n-C16:1) (3OAS161): Cis-tetradec-7-enoyl-[acyl-carrier protein] (n-C14:1) + carboxyacetyl-[acyl-carrier protein] => acyl carrier protein + CO2 + 3-oxo-cis-palm-9-eoyl-[acyl-carrier protein] [cytoplasm]. Genes: fabF. EC 2.3.1.41
- 3-oxoacyl-[acyl-carrier-protein] synthase (n-C18:0) (3OAS180): palmitoyl-[acyl-carrier protein] + carboxyacetyl-[acyl-carrier protein] => acyl carrier protein + CO2 + 3-Oxooctadecanoyl-[acyl-carrier protein] [cytoplasm]. Genes: fabF. EC 2.3.1.41
- 3-oxoacyl-[acyl-carrier-protein] synthase (n-C18:1) (3OAS181): carboxyacetyl-[acyl-carrier protein] + Cis-hexadec-9-enoyl-[acyl-carrier protein] (n-C16:1) => acyl carrier protein + CO2 + 3-oxo-cis-vacc-11-enoyl-[acyl-carrier protein] [cytoplasm]. Genes: fabF. EC 2.3.1.179
- 3-oxoacyl-[acyl-carrier-protein] synthase (n-C6:0) (3OAS60): carboxyacetyl-[acyl-carrier protein] + Butyryl-ACP (n-C4:0ACP) => acyl carrier protein + CO2 + 3-Oxohexanoyl-[acyl-carrier protein] [cytoplasm]. Genes: fabF. EC 2.3.1.86
- 3-oxoacyl-[acyl-carrier-protein] synthase (n-C8:0) (3OAS80): Hexanoyl-[acp] + carboxyacetyl-[acyl-carrier protein] => acyl carrier protein + CO2 + 3-Oxooctanoyl-[acyl-carrier protein] [cytoplasm]. Genes: fabF. EC 2.3.1.86
- 1-hexadecanoyl-sn-glycerol 3-phosphate O-acyltransferase (n-C16:0) (AGPAT160): palmitoyl-[acyl-carrier protein] + 1-hexadecanoyl-sn-glycero-3-phosphate => acyl carrier protein + 1,2-dihexadecanoyl-sn-glycero-3-phosphate [cytoplasm]. Genes: sll1848. EC 2.3.1.51
- 1-hexadec-7-enoyl-sn-glycerol 3-phosphate O-acyltransferase (n-C16:1) (AGPAT161): Cis-hexadec-9-enoyl-[acyl-carrier protein] (n-C16:1) + 1-hexadec-9-enoyl-sn-glycerol 3-phosphate => acyl carrier protein + 1,2-dihexadec-9-enoyl-sn-glycerol 3-phosphate [cytoplasm]. Genes: sll1848. EC 2.3.1.51
- 1-octadecanoyl-sn-glycerol 3-phosphate O-acyltransferase (n-C18:0) (AGPAT180): Octadecanoyl-ACP (n-C18:0ACP) + 1-octadecanoyl-sn-glycero-3-phosphate => 3-(Phosphonooxy)-1,2-propanediyl dioctadecanoate + acyl carrier protein [cytoplasm]. Genes: sll1848. EC 2.3.1.51
- 1-octadec-7-enoyl-sn-glycerol 3-phosphate O-acyltransferase (n-C18:1) (AGPAT181): 1-(11E-octadecenoyl)-sn-glycero-3-phosphate + Cis-octadec-11-enoyl-[acyl-carrier protein] (n-C18:1) => acyl carrier protein + 1,2-dioctadec-11-enoyl-sn-glycerol 3-phosphate [cytoplasm]. Genes: sll1848. EC 2.3.1.51
- 8-amino-7-oxononanoate synthase (AOXSr): L-alanine + H(+) + 6-carboxyhexanoyl-CoA <=> CoA + CO2 + (8S)-8-amino-7-oxononanoate [cytoplasm]. Genes: bioF. EC 2.3.1.47
- Enoyl-[acyl-carrier-protein] reductase (NADPH) (n-C10:0) (EAR100y): NADPH + Trans-Dec-2-enoyl-[acyl-carrier protein] => NADP(+) + Decanoyl-ACP (n-C10:0ACP) [cytoplasm]. Genes: envM. EC 2.3.1.86
- Enoyl-[acyl-carrier-protein] reductase (NADPH) (n-C14:0) (EAR140y): NADPH + Trans-Tetradec-2-enoyl-[acyl-carrier protein] => NADP(+) + myristoyl-[acyl-carrier protein] [cytoplasm]. Genes: envM. EC 2.3.1.86
- Enoyl-[acyl-carrier-protein] reductase (NADPH) (n-C4:0) (EAR40y): NADPH + But-2-enoyl-[acyl-carrier protein] => NADP(+) + Butyryl-ACP (n-C4:0ACP) [cytoplasm]. Genes: envM. EC 2.3.1.86
- Enoyl-[acyl-carrier-protein] reductase (NADPH) (n-C6:0) (EAR60y): NADPH + Trans-Hex-2-enoyl-[acyl-carrier protein] => NADP(+) + Hexanoyl-[acp] [cytoplasm]. Genes: envM. EC 2.3.1.86
- Enoyl-[acyl-carrier-protein] reductase (NADPH) (n-C8:0) (EAR80y): NADPH + Trans-Oct-2-enoyl-[acyl-carrier protein] => NADP(+) + Octanoyl-ACP (n-C8:0ACP) [cytoplasm]. Genes: envM. EC 2.3.1.86
- Glycerol-3-phosphate acyltransferase (C16:1) (G3PAT161): sn-glycerol 3-phosphate + Cis-hexadec-9-enoyl-[acyl-carrier protein] (n-C16:1) => acyl carrier protein + 1-hexadec-9-enoyl-sn-glycerol 3-phosphate [cytoplasm]. Genes: sll1510 or plsY. EC 2.3.1.15
- Glycerol-3-phosphate acyltransferase (C18:0) (G3PAT180): sn-glycerol 3-phosphate + Octadecanoyl-ACP (n-C18:0ACP) => acyl carrier protein + 1-octadecanoyl-sn-glycero-3-phosphate [cytoplasm]. Genes: sll1510 or plsY. EC 2.3.1.15
- Glycerol-3-phosphate acyltransferase (C18:1) (G3PAT181): sn-glycerol 3-phosphate + Cis-octadec-11-enoyl-[acyl-carrier protein] (n-C18:1) => 1-(11E-octadecenoyl)-sn-glycero-3-phosphate + acyl carrier protein [cytoplasm]. Genes: sll1510 or plsY. EC 2.3.1.15
